Carotenoid biosynthesis - Cylindrospermopsis raciborskii
KEGG pathway crk00906
Organism: Cylindrospermopsis raciborskii (Prokaryotes > Bacteria > Cyanobacteriota > Cylindrospermopsis)
The steps and any description are KEGG's general ones. This genome's genes are matched to them by orthology.
Class: Metabolism > Metabolism of terpenoids and polyketides

Zeaxanthin biosynthesis, lycopene => beta-carotene => zeaxanthin (module M01045, complete in this genome)
1) Lycopene <=> gamma-Carotene (R05341, EC 5.5.1.19). Catalysed by lycopene cyclase CruA: L3I90_02430; lycopene cyclase CruP: L3I90_09315.
2) gamma-Carotene <=> beta-Carotene (R03824, EC 5.5.1.19). Catalysed by lycopene cyclase CruA: L3I90_02430; lycopene cyclase CruP: L3I90_09315.
3) beta-Carotene => beta-Cryptoxanthin. beta-Carotene + 2 Reduced ferredoxin + H+ + Oxygen <=> beta-Cryptoxanthin + 2 Oxidized ferredoxin + H2O (R07558, EC 1.14.13.-). Catalysed by beta-carotene hydroxylase: L3I90_01010.
4) beta-Cryptoxanthin => Zeaxanthin. beta-Cryptoxanthin + 2 Reduced ferredoxin + H+ + Oxygen <=> Zeaxanthin + 2 Oxidized ferredoxin + H2O (R07559, EC 1.14.13.-). Catalysed by beta-carotene hydroxylase: L3I90_01010.

Lycopene biosynthesis, geranylgeranyl-PP => lycopene (module M00097, partly present)
1) Geranylgeranyl diphosphate => Prephytoene diphosphate. 2 Geranylgeranyl diphosphate <=> Diphosphate + Prephytoene diphosphate (R02065, EC 2.5.1.32). Catalysed by 15-cis-phytoene synthase: L3I90_06360.
2) Prephytoene diphosphate => 15-cis-Phytoene. Prephytoene diphosphate <=> Diphosphate + 15-cis-Phytoene (R04218, EC 2.5.1.32). Catalysed by 15-cis-phytoene synthase: L3I90_06360.
3) 15-cis-Phytoene => 15,9'-dicis-Phytofluene. 15-cis-Phytoene + Plastoquinone <=> 15,9'-dicis-Phytofluene + Plastoquinol (R09653, EC 1.3.5.5). Catalysed by 15-cis-phytoene desaturase: pds (L3I90_06365).
4) 15,9'-dicis-Phytofluene => 9,15,9'-tricis-zeta-Carotene. 15,9'-dicis-Phytofluene + Plastoquinone <=> 9,15,9'-tricis-zeta-Carotene + Plastoquinol (R09654, EC 1.3.5.5). Catalysed by 15-cis-phytoene desaturase: pds.
5) 9,15,9'-tricis-zeta-Carotene <=> 9,9'-dicis-zeta-Carotene (R09655, EC 5.2.1.12). Catalysed by zeta-carotene isomerase: L3I90_01395.
6) 9,9'-dicis-zeta-Carotene => 7,9,9'-tricis-Neurosporene. 9,9'-dicis-zeta-Carotene + Quinone <=> 7,9,9'-tricis-Neurosporene + Hydroquinone (R09656, EC 1.3.5.6). Catalysed by zeta-carotene desaturase: zds (L3I90_09045).
7) 7,9,9'-tricis-Neurosporene => 7,9,7',9'-tetracis-Lycopene. 7,9,9'-tricis-Neurosporene + Quinone <=> 7,9,7',9'-tetracis-Lycopene + Hydroquinone (R09658, EC 1.3.5.6). Catalysed by zeta-carotene desaturase: zds.
8) 7,9,7',9'-tetracis-Lycopene => Lycopene. Reaction R07512. No gene is listed for this step.
9) From the product of step 2: 15-cis-Phytoene => all-trans-Phytofluene. Reaction R09692. No gene is listed for this step.
10) all-trans-Phytofluene => all-trans-zeta-Carotene. all-trans-Phytofluene + Acceptor <=> all-trans-zeta-Carotene + Reduced acceptor (R04787, EC 1.3.5.5). Catalysed by 15-cis-phytoene desaturase: pds.
11) all-trans-zeta-Carotene => all-trans-Neurosporene. all-trans-zeta-Carotene + Reduced acceptor + Oxygen <=> all-trans-Neurosporene + 2 H2O + Acceptor (R04798, EC 1.3.5.6). Catalysed by zeta-carotene desaturase: zds.
12) all-trans-Neurosporene => Lycopene. all-trans-Neurosporene + Reduced acceptor + Oxygen <=> Lycopene + Acceptor + 2 H2O (R04800, EC 1.3.5.6). Catalysed by zeta-carotene desaturase: zds.

Further reactions
  Prephytoene diphosphate => 15-cis-Phytoene. Prephytoene diphosphate <=> all-trans-Phytoene + Diphosphate (R07270, EC 2.5.1.32). Catalysed by 15-cis-phytoene synthase: L3I90_06360.
  15-cis-Phytoene => all-trans-Phytofluene. all-trans-Phytoene + Acceptor <=> all-trans-Phytofluene + Reduced acceptor (R04786, EC 1.3.5.5). Catalysed by 15-cis-phytoene desaturase: pds.
  (2'S)-Deoxymyxol 2'-alpha-L-fucoside <=> (3R,2'S)-Myxol 2'-alpha-L-fucoside (R07556, EC 1.14.13.-). Catalysed by beta-carotene hydroxylase: L3I90_01010.
  (2'S)-Deoxymyxol 2'-(2,4-di-O-methyl-alpha-L-fucoside) <=> (3R,2'S)-Myxol 2'-(2,4-di-O-methyl-alpha-L-fucoside) (R07554, EC 1.14.13.-). Catalysed by beta-carotene hydroxylase: L3I90_01010.
  beta-Carotene <=> Echinenone (R12179). Catalysed by beta-carotene ketolase (CrtO type): L3I90_11235.
  Echinenone => 3'-Hydroxyechinenone. Echinenone + 2 Reduced ferredoxin + H+ + Oxygen <=> 3'-Hydroxyechinenone + 2 Oxidized ferredoxin + H2O (R07561, EC 1.14.13.-). Catalysed by beta-carotene hydroxylase: L3I90_01010.
  Echinenone <=> Canthaxanthin (R12180). Catalysed by beta-carotene ketolase (CrtO type): L3I90_11235.
  Zeaxanthin => Zeaxanthin diglucoside. Zeaxanthin + 2 UDP-glucose <=> Zeaxanthin diglucoside + 2 UDP (R07574, EC 2.4.1.276). Catalysed by zeaxanthin glucosyltransferase: L3I90_11555.

Modules complete in this genome
  Zeaxanthin biosynthesis, lycopene => beta-carotene => zeaxanthin (M01045)
